One subsystem of Gut microbiome atlas model msp_0470, a genome-scale metabolic model of unclassified Prevotellaceae (metagenomic species pangenome msp_0470): 11 reactions.
The model file names no subsystems; reactions are grouped by the subsystem or pathway that their identifiers have in BiGG, VMH, KEGG or MetaCyc, so a group may be only a fragment of its pathway.

1. Oxalosuccinate:NADP+ oxidoreductase (decarboxylating), EC 1.1.1.42
   H+ + Oxalosuccinate -> CO2 + 2-Oxoglutarate  (cytosol)

2. 2-oxoglutarate:ferredoxin oxidoreductase (decarboxylating), EC 1.2.7.3
   CoA + 2-Oxoglutarate + 2 Oxidizedferredoxin -> CO2 + 2 H+ + Succinyl-CoA + 2 Reducedferredoxin  (cytosol)

3. Succinate:CoA ligase (ADP-forming), EC 6.2.1.4, 6.2.1.5
   ATP + CoA + Succinate <-> ADP + Phosphate + Succinyl-CoA  (cytosol)

4. (S)-malate:NAD+ oxidoreductase, EC 1.1.1.37
   NAD + L-Malate <-> NADH + Oxaloacetate + H+  (cytosol)

5. Pyruvate:carbon-dioxide ligase (ADP-forming), EC 6.4.1.1
   ATP + Pyruvate + H2CO3 <-> ADP + Phosphate + Oxaloacetate + H+  (cytosol)

6. Citrate oxaloacetate-lyase ((pro-3S)-CH2COO- -> acetyl-CoA), EC 2.3.3.1, 2.3.3.3, 4.1.3.7
   H2O + Acetyl-CoA + Oxaloacetate -> CoA + H+ + Citrate  (cytosol)

7. citrate hydro-lyase, EC 4.2.1.3, 4.2.1.4
   Citrate <-> H2O + cis-Aconitate  (cytosol)

8. isocitrate hydro-lyase, EC 4.2.1.3
   Isocitrate <-> H2O + cis-Aconitate  (cytosol)

9. (S)-Malate hydro-lyase, EC 4.2.1.2
   L-Malate <-> H2O + Fumarate  (cytosol)

10. Succinate:ubiquinone oxidoreductase, EC 1.3.5.1
   Succinate + Q <-> Fumarate + QH2  (cytosol)

11. Isocitrate:NADP+ oxidoreductase (decarboxylating), EC 1.1.1.42
   NADPH + H+ + Oxalosuccinate -> NADP + Isocitrate  (cytosol)

Subsystem: Citrate cycle (TCA cycle)